Adenosylcobalamin biosynthesis in Longispora fulva

Class: Cofactor biosynthesis. Proteins placed by automatic annotation (unreviewed entries).

Sub-pathway: cob(II)yrinate a,c-diamide from precorrin-2 (aerobic route)
Step 9 of 10: hydrogenobyrinic acid a,c-diamide synthase (glutamine-hydrolyzing) (EC 6.3.5.9). Genes: cobB (IW245_004065, A0A8J7KLE1)
  hydrogenobyrinate + 2 L-glutamine + 2 ATP + 2 H2O = hydrogenobyrinate a,c-diamide + 2 L-glutamate + 2 ADP + 2 phosphate + 2 H(+) [RHEA:12544]

Sub-pathway: cob(II)yrinate a,c-diamide from sirohydrochlorin (anaerobic route)
Step 6 of 10: cobalt-precorrin-5B (C(1))-methyltransferase (EC 2.1.1.195). Genes: cbiD (IW245_004179, A0A8J7KH21)
  Co-precorrin-5B + S-adenosyl-L-methionine = Co-precorrin-6A + S-adenosyl-L-homocysteine [RHEA:26285]

Sub-pathway: adenosylcobalamin from cob(II)yrinate a,c-diamide
Step 2 of 7: corrinoid adenosyltransferase (EC 2.5.1.17). Genes: IW245_007031 (A0A8J7KZE1)
  2 cob(II)yrinate a,c diamide + reduced [electron-transfer flavoprotein] + 2 ATP = 2 adenosylcob(III)yrinate a,c-diamide + 2 triphosphate + oxidized [electron-transfer flavoprotein] + 3 H(+) [RHEA:11528]
  2 cob(II)alamin + reduced [electron-transfer flavoprotein] + 2 ATP = 2 adenosylcob(III)alamin + 2 triphosphate + oxidized [electron-transfer flavoprotein] + 3 H(+) [RHEA:28671]
Step 5 of 7: adenosylcobinamide-phosphate guanylyltransferase (EC 2.7.7.62); adenosylcobinamide kinase (EC 2.7.1.156). Genes: IW245_004422 (A0A8J7GCV5)
  adenosylcob(III)inamide phosphate + GTP + H(+) = adenosylcob(III)inamide-GDP + diphosphate [RHEA:22712]
  adenosylcob(III)inamide + GTP = adenosylcob(III)inamide phosphate + GDP + H(+) [RHEA:15765]
  adenosylcob(III)inamide + ATP = adenosylcob(III)inamide phosphate + ADP + H(+) [RHEA:15769]
Step 7 of 7: adenosylcobinamide-GDP ribazoletransferase (EC 2.7.8.26). Genes: cobS (IW245_004423, A0A8J7KKK3)
  alpha-ribazole + adenosylcob(III)inamide-GDP = adenosylcob(III)alamin + GMP + H(+) [RHEA:16049]
  alpha-ribazole 5'-phosphate + adenosylcob(III)inamide-GDP = adenosylcob(III)alamin 5'-phosphate + GMP + H(+) [RHEA:23560]

Not placed at a step:
Other members. Genes: IW245_004175 (A0A8J7GHC4), cobQ (IW245_006903, A0A8J7GJR9), cobD (IW245_006902, A0A8J7GP74), IW245_004178 (A0A8J7GSS7), IW245_004180 (A0A8J7GV39), IW245_004063 (A0A8J7KKB4), IW245_004176 (A0A8J7KQY7), IW245_004181 (A0A8J7KXK9)
